Caffeine metabolism - Cercocebus atys (sooty mangabey)
KEGG pathway caty00232
Organism: Cercocebus atys (sooty mangabey) (Eukaryotes > Animals > Mammals > Primates)
Derived from the reference map by orthology, which does not show that the pathway is active here.
Class: Metabolism > Biosynthesis of other secondary metabolites

[Reactions]
- Caffeine => 1,7-Dimethylxanthine. Caffeine + NADPH + Oxygen + H+ <=> 1,7-Dimethylxanthine + NADP+ + Formaldehyde + H2O (R07939, EC 1.14.14.1). Catalysed by cytochrome P450 family 1 subfamily A2: CYP1A2 (105600060).
- 1-Methylxanthine => 1-Methyluric acid. 1-Methylxanthine + H2O + Oxygen <=> 1-Methyluric acid + Hydrogen peroxide (R07942, EC 1.17.3.2). Catalysed by xanthine dehydrogenase/oxidase: XDH (105578407).
- 1,3,7-Trimethyluric acid => 3,6,8-Trimethylallantoin. 1,3,7-Trimethyluric acid + Oxygen + 2 H2O <=> 3,6,8-Trimethylallantoin + CO2 + Hydrogen peroxide (R07981, EC 1.7.3.3). Catalysed by urate oxidase: 105593567.
- 1,7-Dimethylxanthine <=> 5-Acetylamino-6-formylamino-3-methyluracil (R07940, EC 2.3.1.5). Catalysed by arylamine N-acetyltransferase: NAT1 (105601399), NAT2 (105601400).
- 1,7-Dimethylxanthine <=> 1-Methylxanthine (R07943, EC 1.14.14.1). Catalysed by cytochrome P450 family 1 subfamily A2: CYP1A2.
- 1,7-Dimethylxanthine <=> 1,7-Dimethyluric acid (R07945, EC 1.14.14.1). Catalysed by cytochrome P450 family 1 subfamily A2: CYP1A2.
- 1,7-Dimethylxanthine => 1,7-Dimethyluric acid. 1,7-Dimethylxanthine + Oxygen + H2O <=> 1,7-Dimethyluric acid + Hydrogen peroxide (R07977, EC 1.17.3.2). Catalysed by xanthine dehydrogenase/oxidase: XDH.
- Theobromine => 3,7-Dimethyluric acid. Theobromine + H2O + Oxygen <=> 3,7-Dimethyluric acid + Hydrogen peroxide (R07978, EC 1.17.3.2). Catalysed by xanthine dehydrogenase/oxidase: XDH.
- 7-Methylxanthine => 7-Methyluric acid. 7-Methylxanthine + Oxygen + H2O <=> 7-Methyluric acid + Hydrogen peroxide (R07979, EC 1.17.3.2). Catalysed by xanthine dehydrogenase/oxidase: XDH.
